Organism: Chlamydomonas reinhardtii
Source: MapMan bin assignment (PLAZA 5.0)

Genes assigned to this bin (1):
- CHLRE_08g371650v5 (uncharacterized protein)

MapMan bin: Photosynthesis > photophosphorylation > photosystem II > assembly > assembly factor (HCF106)
Identifier: 1.1.1.3.4
Parent bin: Photosynthesis > photophosphorylation > photosystem II > assembly
